Pathway: Aminoacyl-tRNA biosynthesis - Kocuria rhizophila
KEGG pathway krh00970
Organism: Kocuria rhizophila (Prokaryotes > Bacteria > Actinomycetota > Kocuria)
Derived from the reference map by orthology, which does not show that the pathway is active here.
Class: Genetic Information Processing > Translation

## Reactions
* L-Asparaginyl-tRNA(Asn) => L-Aspartyl-tRNA(Asn). L-Asparaginyl-tRNA(Asn) + L-Glutamate + Orthophosphate + ADP <=> L-Aspartyl-tRNA(Asn) + L-Glutamine + ATP + H2O (R04212, EC 6.3.5.6). Catalysed by aspartyl-tRNA(Asn)/glutamyl-tRNA(Gln) amidotransferase subunit A: gatA (KRH_08130); aspartyl-tRNA(Asn)/glutamyl-tRNA(Gln) amidotransferase subunit B: gatB (KRH_08140); aspartyl-tRNA(Asn)/glutamyl-tRNA(Gln) amidotransferase subunit C: gatC (KRH_08120).
* Glutaminyl-tRNA => L-Glutamyl-tRNA(Gln). Glutaminyl-tRNA + L-Glutamate + Orthophosphate + ADP <=> L-Glutamyl-tRNA(Gln) + L-Glutamine + ATP + H2O (R03905, EC 6.3.5.7). Catalysed by aspartyl-tRNA(Asn)/glutamyl-tRNA(Gln) amidotransferase subunit A: gatA; aspartyl-tRNA(Asn)/glutamyl-tRNA(Gln) amidotransferase subunit B: gatB; aspartyl-tRNA(Asn)/glutamyl-tRNA(Gln) amidotransferase subunit C: gatC.
* L-Glutamate => L-Glutamyl-tRNA(Glu). tRNA(Glu) + L-Glutamate + ATP <=> L-Glutamyl-tRNA(Glu) + Diphosphate + AMP (R05578, EC 6.1.1.17). Catalysed by glutamyl-tRNA synthetase: gluQ (KRH_05030), gltX (KRH_10280).

## Other genes on the map
* KRH_t00020: tRNA-Ala [K14218]
* KRH_t00150: tRNA-Ala [K14218]
* KRH_t00260: tRNA-Ala [K14218]
* KRH_t00080: tRNA-Arg [K14219]
* KRH_t00180: tRNA-Arg [K14219]
* KRH_t00230: tRNA-Arg [K14219]
* KRH_t00400: tRNA-Arg [K14219]
* KRH_t00370: tRNA-Asn [K14220]
* KRH_t00040: tRNA-Asp [K14221]
* KRH_t00280: tRNA-Cys [K14222]
* KRH_t00210: tRNA-Gln [K14223]
* KRH_t00380: tRNA-Gln [K14223]
* KRH_t00030: tRNA-Glu [K14224]
* KRH_t00220: tRNA-Glu [K14224]
* KRH_t00090: tRNA-Gly [K14225]
* KRH_t00240: tRNA-Gly [K14225]
* KRH_t00290: tRNA-Gly [K14225]
* KRH_t00330: tRNA-His [K14226]
* KRH_t00010: tRNA-Ile [K14227]
* KRH_t00190: tRNA-Leu [K14228]
* KRH_t00310: tRNA-Leu [K14228]
* KRH_t00320: tRNA-Leu [K14228]
* KRH_t00390: tRNA-Leu [K14228]
* KRH_t00460: tRNA-Leu [K14228]
* KRH_t00200: tRNA-Lys [K14229]
* KRH_t00450: tRNA-Lys [K14229]
* KRH_t00130: tRNA-Met [K14230]
* KRH_t00170: tRNA-Met [K14230]
* KRH_t00360: tRNA-Met [K14230]
* KRH_t00050: tRNA-Phe [K14231]
* KRH_t00100: tRNA-Pro [K14232]
* KRH_t00250: tRNA-Pro [K14232]
* KRH_t00350: tRNA-Pro [K14232]
* KRH_t00060: tRNA-Ser [K14233]
* KRH_t00070: tRNA-Ser [K14233]
* KRH_t00430: tRNA-Ser [K14233]
* KRH_t00440: tRNA-Ser [K14233]
* KRH_t00120: tRNA-Thr [K14234]
* KRH_t00410: tRNA-Thr [K14234]
* KRH_t00420: tRNA-Thr [K14234]
* KRH_t00140: tRNA-Trp [K14235]
* KRH_t00110: tRNA-Tyr [K14236]
* KRH_t00270: tRNA-Val [K14237]
* KRH_t00300: tRNA-Val [K14237]
* KRH_t00340: tRNA-Val [K14237]
* KRH_t00160: tRNA-Sec [K14238]
